Organism: Gossypium hirsutum
Source: MapMan bin assignment (PLAZA 5.0)

Genes assigned to this bin (2):
- Gohir.A11G149200
- Gohir.D11G156225

MapMan bin: RNA processing > organelle machinery > RNA modification > C-to-U RNA editing > PPR-type RNA editing factor activities > RNA editing factor (MEF7)
Identifier: 16.11.3.3.4.5
Parent bin: RNA processing > organelle machinery > RNA modification > C-to-U RNA editing > PPR-type RNA editing factor activities
